Protein glycosylation in Kazachstania africana CBS 2517

Class: Protein modification. Proteins placed by automatic annotation (unreviewed entries).

Member: UDP-N-acetylglucosamine--dolichyl-phosphate N-acetylglucosaminephosphotransferase (EC 2.7.8.15). Genes: KAFR0G03560 (KAFR_0G03560, H2AYD8)
  a di-trans,poly-cis-dolichyl phosphate + UDP-N-acetyl-alpha-D-glucosamine = an N-acetyl-alpha-D-glucosaminyl-diphospho-di-trans,poly-cis-dolichol + UMP [RHEA:13289]
Member: chitobiosyldiphosphodolichol beta-mannosyltransferase (EC 2.4.1.142). Genes: KAFR0D02690 (KAFR_0D02690, H2AU67)
  an N,N'-diacetylchitobiosyl-diphospho-di-trans,poly-cis-dolichol + GDP-alpha-D-mannose = a beta-D-Man-(1->4)-beta-D-GlcNAc-(1->4)-alpha-D-GlcNAc-diphospho-di-trans,poly-cis-dolichol + GDP + H(+) [RHEA:13865]
Member: dolichyl-phosphate-mannose--protein mannosyltransferase (EC 2.4.1.109). Genes: KAFR0D01190 (KAFR_0D01190, H2ATR5), KAFR0E04460 (KAFR_0E04460, H2AW46), KAFR0K02390 (KAFR_0K02390, H2B1U5), KAFR0K02400 (KAFR_0K02400, H2B1U6)
  a di-trans,poly-cis-dolichyl beta-D-mannosyl phosphate + L-seryl-[protein] = 3-O-(alpha-D-mannosyl)-L-seryl-[protein] + a di-trans,poly-cis-dolichyl phosphate + H(+) [RHEA:17377]
  a di-trans,poly-cis-dolichyl beta-D-mannosyl phosphate + L-threonyl-[protein] = 3-O-(alpha-D-mannosyl)-L-threonyl-[protein] + a di-trans,poly-cis-dolichyl phosphate + H(+) [RHEA:53396]
Member: dolichyl-phosphate beta-D-mannosyltransferase (EC 2.4.1.83). Genes: KAFR0B00310 (KAFR_0B00310, H2APN1)
  a di-trans,poly-cis-dolichyl phosphate + GDP-alpha-D-mannose = a di-trans,poly-cis-dolichyl beta-D-mannosyl phosphate + GDP [RHEA:21184]
Member: dolichyl-diphosphooligosaccharide--protein glycotransferase (EC 2.4.99.18). Genes: KAFR0F03180 (KAFR_0F03180, H2AX14)
  a di-trans,poly-cis-dolichyl diphosphooligosaccharide + L-asparaginyl-[protein] = N(4)-(oligosaccharide-(1->4)-N-acetyl-beta-D-glucosaminyl-(1->4)-N-acetyl-beta-D-glucosaminyl)-L-asparaginyl-[protein] + a di-trans,poly-cis-dolichyl diphosphate + H(+) [RHEA:22980]
Member: GDP-Man:Man1GlcNAc2-PP-dolichol alpha-1,3-mannosyltransferase (EC 2.4.1.132); GDP-Man:Man2GlcNAc2-PP-dolichol alpha-1,6-mannosyltransferase (EC 2.4.1.257). Genes: KAFR0K02320 (KAFR_0K02320, H2B1T7)
  a beta-D-Man-(1->4)-beta-D-GlcNAc-(1->4)-alpha-D-GlcNAc-diphospho-di-trans,poly-cis-dolichol + GDP-alpha-D-mannose = an alpha-D-Man-(1->3)-beta-D-Man-(1->4)-beta-D-GlcNAc-(1->4)-alpha-D-GlcNAc-diphospho-di-trans,poly-cis-dolichol + GDP + H(+) [RHEA:29515]
  an alpha-D-Man-(1->3)-beta-D-Man-(1->4)-beta-D-GlcNAc-(1->4)-alpha-D-GlcNAc-diphospho-di-trans,poly-cis-dolichol + GDP-alpha-D-mannose = an alpha-D-Man-(1->3)-[alpha-D-Man-(1->6)]-beta-D-Man-(1->4)-beta-D-GlcNAc-(1->4)-alpha-D-GlcNAc-diphospho-di-trans,poly-cis-dolichol + GDP + H(+) [RHEA:29519]
Member: GDP-Man:Man3GlcNAc2-PP-dolichol alpha-1,2-mannosyltransferase (EC 2.4.1.131). Genes: KAFR0H03470 (KAFR_0H03470, H2AYI0)
  an alpha-D-Man-(1->3)-[alpha-D-Man-(1->6)]-beta-D-Man-(1->4)-beta-D-GlcNAc-(1->4)-alpha-D-GlcNAc-diphospho-di-trans,poly-cis-dolichol + 2 GDP-alpha-D-mannose = an alpha-D-Man-(1->2)-alpha-D-Man-(1->2)-alpha-D-Man-(1->3)-[alpha-D-Man-(1->6)]-beta-D-Man-(1->4)-beta-D-GlcNAc-(1->4)-alpha-D-GlcNAc-diphospho-di-trans,poly-cis-dolichol + 2 GDP + 2 H(+) [RHEA:29523]
Member: dolichyl-P-Man:Man5GlcNAc2-PP-dolichol alpha-1,3-mannosyltransferase (EC 2.4.1.258). Genes: KAFR0L01850 (KAFR_0L01850, H2B2E5)
  an alpha-D-Man-(1->2)-alpha-D-Man-(1->2)-alpha-D-Man-(1->3)-[alpha-D-Man-(1->6)]-beta-D-Man-(1->4)-beta-D-GlcNAc-(1->4)-alpha-D-GlcNAc-diphospho-di-trans,poly-cis-dolichol + a di-trans,poly-cis-dolichyl beta-D-mannosyl phosphate = an alpha-D-Man-(1->2)-alpha-D-Man-(1->2)-alpha-D-Man-(1->3)-[alpha-D-Man-(1->3)-alpha-D-Man-(1->6)]-beta-D-Man-(1->4)-beta-D-GlcNAc-(1->4)-alpha-D-GlcNAc-diphospho-di-trans,poly-cis-dolichol + a di-trans,poly-cis-dolichyl phosphate + H(+) [RHEA:29527]
Member: dolichyl-P-Man:Man7GlcNAc2-PP-dolichol alpha-1,6-mannosyltransferase (EC 2.4.1.260). Genes: KAFR0C04580 (KAFR_0C04580, H2ASU9)
  an alpha-D-Man-(1->2)-alpha-D-Man-(1->2)-alpha-D-Man-(1->3)-[alpha-D-Man-(1->2)-alpha-D-Man-(1->3)-alpha-D-Man-(1->6)]-beta-D-Man-(1->4)-beta-D-GlcNAc-(1->4)-alpha-D-GlcNAc-diphospho-di-trans,poly-cis-dolichol + a di-trans,poly-cis-dolichyl beta-D-mannosyl phosphate = an alpha-D-Man-(1->2)-alpha-D-Man-(1->2)-alpha-D-Man-(1->3)-[alpha-D-Man-(1->2)-alpha-D-Man-(1->3)-[alpha-D-Man-(1->6)]-alpha-D-Man-(1->6)]-beta-D-Man-(1->4)-beta-D-GlcNAc-(1->4)-alpha-D-GlcNAc-diphospho-di-trans,poly-cis-dolichol + a di-trans,poly-cis-dolichyl phosphate + H(+) [RHEA:29535]
Member: dolichyl-P-Glc:Glc2Man9GlcNAc2-PP-dolichol alpha-1,2-glucosyltransferase (EC 2.4.1.256). Genes: KAFR0B04220 (KAFR_0B04220, H2AQR8)
  an alpha-D-Glc-(1->3)-alpha-D-Glc-(1->3)-alpha-D-Man-(1->2)-alpha-D-Man-(1->2)-alpha-D-Man-(1->3)-[alpha-D-Man-(1->2)-alpha-D-Man-(1->3)-[alpha-D-Man-(1->2)-alpha-D-Man-(1->6)]-alpha-D-Man-(1->6)]-beta-D-Man-(1->4)-beta-D-GlcNAc-(1->4)-alpha-D-GlcNAc-diphospho-di-trans,poly-cis-dolichol + a di-trans,poly-cis-dolichyl beta-D-glucosyl phosphate = a alpha-D-Glc-(1->2)-alpha-D-Glc-(1->3)-alpha-D-Glc-(1->3)-alpha-D-Man-(1->2)-alpha-D-Man-(1->2)-alpha-D-Man-(1->3)-[alpha-D-Man-(1->2)-alpha-D-Man-(1->3)-[alpha-D-Man-(1->2)-alpha-D-Man-(1->6)]-alpha-D-Man-(1->6)]-beta-D-Man-(1->4)-beta-D-GlcNAc-(1->4)-alpha-D-GlcNAc-diphospho-di-trans,poly-cis-dolichol + a di-trans,poly-cis-dolichyl phosphate + H(+) [RHEA:29543]
Member: dolichyl-P-Glc:Glc1Man9GlcNAc2-PP-dolichol alpha-1,3-glucosyltransferase (EC 2.4.1.265). Genes: KAFR0D02440 (KAFR_0D02440, H2AU41)
  an alpha-D-Glc-(1->3)-alpha-D-Man-(1->2)-alpha-D-Man-(1->2)-alpha-D-Man-(1->3)-[alpha-D-Man-(1->2)-alpha-D-Man-(1->3)-[alpha-D-Man-(1->2)-alpha-D-Man-(1->6)]-alpha-D-Man-(1->6)]-beta-D-Man-(1->4)-beta-D-GlcNAc-(1->4)-alpha-D-GlcNAc-diphospho-di-trans,poly-cis-dolichol + a di-trans,poly-cis-dolichyl beta-D-glucosyl phosphate = an alpha-D-Glc-(1->3)-alpha-D-Glc-(1->3)-alpha-D-Man-(1->2)-alpha-D-Man-(1->2)-alpha-D-Man-(1->3)-[alpha-D-Man-(1->2)-alpha-D-Man-(1->3)-[alpha-D-Man-(1->2)-alpha-D-Man-(1->6)]-alpha-D-Man-(1->6)]-beta-D-Man-(1->4)-beta-D-GlcNAc-(1->4)-alpha-D-GlcNAc-diphospho-di-trans,poly-cis-dolichol + a di-trans,poly-cis-dolichyl phosphate + H(+) [RHEA:31307]
Member: ditrans,polycis-polyprenyl diphosphate synthase [(2E,6E)-farnesyl diphosphate specific] (EC 2.5.1.87). Genes: KAFR0L01300 (KAFR_0L01300, H2B289)
  n isopentenyl diphosphate + (2E,6E)-farnesyl diphosphate = a di-trans,poly-cis-polyprenyl diphosphate + n diphosphate [RHEA:53008]
Member: dolichyl-phosphate-mannose--protein mannosyltransferase (EC 2.4.1.109). Genes: KAFR0B00800 (KAFR_0B00800, H2APS8), KAFR0G01180 (KAFR_0G01180, H2AXQ1), KAFR0K00650 (KAFR_0K00650, H2B1C0)
  a di-trans,poly-cis-dolichyl beta-D-mannosyl phosphate + L-threonyl-[protein] = 3-O-(alpha-D-mannosyl)-L-threonyl-[protein] + a di-trans,poly-cis-dolichyl phosphate + H(+) [RHEA:53396]
  a di-trans,poly-cis-dolichyl beta-D-mannosyl phosphate + L-seryl-[protein] = 3-O-(alpha-D-mannosyl)-L-seryl-[protein] + a di-trans,poly-cis-dolichyl phosphate + H(+) [RHEA:17377]
Member: polyprenal reductase (EC 1.3.1.94). Genes: KAFR0I01850 (KAFR_0I01850, H2B015)
  a di-trans,poly-cis-dolichal + NADP(+) = a di-trans,poly-cis-polyprenal + NADPH + H(+) [RHEA:80727]
Other members. Genes: KAFR0A05070 (KAFR_0A05070, H2ANJ3), KAFR0A07890 (KAFR_0A07890, H2APC3), KAFR0B05000 (KAFR_0B05000, H2AQZ6), KAFR0C06370 (KAFR_0C06370, H2ATD3), KAFR0D02030 (KAFR_0D02030, H2AU00), KAFR0E01730 (KAFR_0E01730, H2AVC7), KAFR0F03860 (KAFR_0F03860, H2AX82), KAFR0L00650 (KAFR_0L00650, H2B222)
